Organism: Halogranum amylolyticum. Proteins placed by automatic annotation (unreviewed entries).

Other members. Genes: SAMN04487948_11517 (A0A1H8VA27)

Pathway: 7,8-dihydroneopterin triphosphate biosynthesis (cofactor biosynthesis) in Halogranum amylolyticum.
